Organism: Cytobacillus firmus. Proteins placed by automatic annotation (unreviewed entries).

Sub-pathway: (S)-malate from isocitrate
Step 2 of 2: malate synthase (EC 2.3.3.9). Genes: glcB (DFO70_10298, A0A366K3S2)
  glyoxylate + acetyl-CoA + H2O = (S)-malate + CoA + H(+) [RHEA:18181]

Pathway: glyoxylate cycle (carbohydrate metabolism) in Cytobacillus firmus.
